Organism: Cenchrus purpureus
Source: MapMan bin assignment (PLAZA 5.0)

Genes assigned to this bin (61):
GWHGAORA028362, GWHGAORA036510, GWHGAORA029239, GWHGAORA055153, GWHGAORA002829, GWHGAORA010708, GWHGAORA053650, GWHGAORA021035, GWHGAORA021002, GWHGAORA026815, GWHGAORA037780, GWHGAORA054731, GWHGAORA024443, GWHGAORA010613, GWHGAORA063378, GWHGAORA042282, GWHGAORA029359, GWHGAORA040211, GWHGAORA039567, GWHGAORA060732, GWHGAORA017407, GWHGAORA009120, GWHGAORA046641, GWHGAORA002449, GWHGAORA047674,
GWHGAORA037792, GWHGAORA027323, GWHGAORA029245, GWHGAORA063424, GWHGAORA055748, GWHGAORA033572, GWHGAORA021050, GWHGAORA038660, GWHGAORA028329, GWHGAORA064904, GWHGAORA024513, GWHGAORA019778, GWHGAORA046600, GWHGAORA057224, GWHGAORA026434, GWHGAORA020257, GWHGAORA043035, GWHGAORA003703, GWHGAORA024434, GWHGAORA054742, GWHGAORA025242, GWHGAORA050787, GWHGAORA005548, GWHGAORA030566, GWHGAORA057118,
GWHGAORA050383, GWHGAORA045226, GWHGAORA008084, GWHGAORA002061, GWHGAORA048189, GWHGAORA045833, GWHGAORA047146, GWHGAORA005608, GWHGAORA004485, GWHGAORA009874, GWHGAORA059812

MapMan bin: RNA biosynthesis > transcriptional regulation > AP2/ERF  transcription factor superfamily > transcription factor (AP2)
Identifier: 15.5.7.3
Parent bin: RNA biosynthesis > transcriptional regulation > AP2/ERF  transcription factor superfamily
